CTP biosynthesis via de novo pathway in Vespula vulgaris

Class: Pyrimidine metabolism. Proteins placed by automatic annotation (unreviewed entries).

Sub-pathway: CTP from UDP
Step 2 of 2: CTP synthase (glutamine hydrolyzing) (EC 6.3.4.2). Genes: HZH66_002359 (A0A834NFW4)
  UTP + L-glutamine + ATP + H2O = CTP + L-glutamate + ADP + phosphate + 2 H(+) [RHEA:26426]
